A KEGG organism pathway
Organism: Alicycliphilus denitrificans BC (Prokaryotes > Bacteria > Betaproteobacteria > Alicycliphilus)
The steps and any description are KEGG's general ones. This genome's genes are matched to them by orthology.

[Reactions]
- Phosphonoacetaldehyde => Phosphonoacetate. Phosphonoacetaldehyde + NAD+ + H2O <=> Phosphonoacetate + NADH + H+ (R04251, EC 1.2.1.-). Catalysed by phosphonoacetaldehyde dehydrogenase: Alide_4220.
- Phosphonoacetate => Acetate. Phosphonoacetate + H2O <=> Acetate + Orthophosphate (R00318, EC 3.11.1.2). Catalysed by phosphonoacetate hydrolase: Alide_4219.
- 2-Aminoethylphosphonate => Phosphonoacetaldehyde. 2-Aminoethylphosphonate + Pyruvate <=> Phosphonoacetaldehyde + L-Alanine (R04152, EC 2.6.1.37). Catalysed by 2-aminoethylphosphonate-pyruvate transaminase: Alide_4214.

The pathway described above: Phosphonate and phosphinate metabolism - Alicycliphilus denitrificans BC
KEGG pathway adn00440
Class: Metabolism > Metabolism of other amino acids
